Organism: Hephaestia caeni. Proteins placed by automatic annotation (unreviewed entries).

Sub-pathway: L-homocysteine from O-succinyl-L-homoserine
Step 1 of 1. Genes: metZ (DFR49_3548, A0A397NW98)
  O-succinyl-L-homoserine + hydrogen sulfide = L-homocysteine + succinate [RHEA:27826]

Sub-pathway: L-homoserine from L-aspartate
Step 1 of 3: aspartate kinase (EC 2.7.2.4). Genes: DFR49_2418 (A0A397P3N9)
  L-aspartate + ATP = 4-phospho-L-aspartate + ADP [RHEA:23776]
Step 2 of 3: aspartate-semialdehyde dehydrogenase (EC 1.2.1.11). Genes: asd (DFR49_1439, A0A397PG87)
  L-aspartate 4-semialdehyde + phosphate + NADP(+) = 4-phospho-L-aspartate + NADPH + H(+) [RHEA:24284]

Sub-pathway: L-methionine from L-homocysteine (MetE route)
Step 1 of 1: 5-methyltetrahydropteroyltriglutamate--homocysteine S-methyltransferase (EC 2.1.1.14). Genes: metE (DFR49_0257, A0A397P9I3)
  5-methyltetrahydropteroyltri-L-glutamate + L-homocysteine = tetrahydropteroyltri-L-glutamate + L-methionine [RHEA:21196]

Sub-pathway: O-acetyl-L-homoserine from L-homoserine
Step 1 of 1: homoserine O-acetyltransferase (EC 2.3.1.31). Genes: metXA (DFR49_2683, A0A397P6E0)
  L-homoserine + acetyl-CoA = O-acetyl-L-homoserine + CoA [RHEA:13701]

Not placed at a step:
Other members. Genes: DFR49_3546 (A0A397NPR1)

Pathway: L-methionine biosynthesis via de novo pathway (amino-acid biosynthesis) in Hephaestia caeni.
